Proline degradation in Nostoc punctiforme PCC 73102 ATCC 29133

Genome GCF_000020025.1 (Cyanobacteriota); 2 of 2 orthologous groups present.

- AdhE, Succinate-semialdehyde dehydrogenase (COG1012; EC 1.2.1.16): NPUN_RS04265 (WP_012407600.1, 460 aa), NPUN_RS06130 (WP_012407951.1, 498 aa), NPUN_RS10735 (WP_012408743.1, 639 aa), NPUN_RS16590 (WP_012409694.1, 472 aa), NPUN_RS23375 (WP_012410950.1, 455 aa), NPUN_RS26800 (WP_012411569.1, 989 aa), NPUN_RS44335 (WP_272913948.1, 146 aa), NPUN_RS44340 (WP_272913949.1, 107 aa)
- PutA, Proline dehydrogenase (COG0506; EC 1.5.5.2): NPUN_RS26800 (WP_012411569.1, 989 aa)
